Pathway: Biosynthesis of various plant secondary metabolites - Chitinophaga caseinilytica KACC 19118
KEGG pathway cnca00999
Organism: Chitinophaga caseinilytica KACC 19118
The steps and any description are KEGG's general ones. This genome's genes are matched to them by orthology.
Only part of this genome's gene assignments is listed here.
Class: Metabolism > Biosynthesis of other secondary metabolites

[Reactions]
- L-Methionine => S-Adenosyl-L-methionine. Orthophosphate + Diphosphate + S-Adenosyl-L-methionine <=> ATP + L-Methionine + H2O (R00177, EC 2.5.1.6). Catalysed by S-adenosylmethionine synthetase: metK (WJU22_17825).
